# Oxidative phosphorylation - Sinorhizobium sojae
KEGG pathway esj00190
Organism: Sinorhizobium sojae (Prokaryotes > Bacteria > Alphaproteobacteria > Sinorhizobium)
Genes are placed on KEGG's reference pathway by orthology. The organism may not use every step.
Class: Metabolism > Energy metabolism

[Reactions]
- Ubiquinone + NADH + H+ => Ubiquinol + NAD+. Ubiquinone + NADH + H+ + 4 H+ <=> Ubiquinol + NAD+ + 4 H+ (R11945, EC 7.1.1.2). Catalysed by NADH-quinone oxidoreductase subunit A: SJ05684_b41860, SJ05684_c09260; NADH-quinone oxidoreductase subunit B: SJ05684_c09270, SJ05684_b41870; NADH-quinone oxidoreductase subunit C: SJ05684_c09280.

[Compounds on the reference map, across all species]
H2O; ATP; NAD+; NADH; Oxygen; ADP; Orthophosphate; Diphosphate; Succinate; H+; Fumarate; Triphosphate

[Modules complete in this genome]
- Cytochrome c oxidase, cbb3-type (M00156)
- NADH:quinone oxidoreductase, prokaryotes (M00144)
- Succinate dehydrogenase, prokaryotes (M00149)
- Cytochrome bc1 complex respiratory unit (M00151)
- Cytochrome c oxidase, prokaryotes (M00155)
- F-type ATPase, prokaryotes and chloroplasts (M00157)
